Organism: Eucalyptus grandis

Inferred computationally, by protein orthology, from the curated rice pathway; names of forms and residue numbers follow that pathway's proteins.

Steps (the source gives no order):

(1) Formation of L-Gln from L-Glu in cytosol
Equation: NH3 + ATP + L-Glu → ADP + L-Gln + Pi
Takes place in: cytosol
Enzyme or catalyst: glutamate-ammonia ligase, glutamine synthetase activity (EC 6.3.1.2)
Where:
  L-Glu = L-glutamate(1-)
  L-Gln = L-glutamine zwitterion
  glutamate-ammonia ligase = any of Homologues of glutamate-ammonia ligase, LOC104423731
  Homologues of glutamate-ammonia ligase = any of LOC104449732, LOC104425849, LOC104454001, EUGRSUZ_J01611, LOC104422169, EUGRSUZ_J01607
Leads on, in another pathway, to: L-glutamine+2-oxaloglutarate+ 2 reduced ferredoxins->2 L-glutamate+2 oxidized ferredoxins; glutamate synthesis (NADH dependent) plastidic

(2) Formation of L-Gln from L-Glu in plastid
Equation: ATP + L-Glu + NH3 → ADP + L-Gln + Pi
Takes place in: plastid stroma
Enzyme or catalyst: Homologues of glutamate-ammonia ligase, glutamine synthetase activity (EC 6.3.1.2)
Leads on, in another pathway, to: Conversion of L-Gln to L-Glu catalyzed by NADH-GOGAT; Conversion of L-Gln to L-Glu catalyzed by Fd-GOGAT

Members (9): EUGRSUZ_J01607, EUGRSUZ_J01611, EUGRSUZ_L021752, LOC104422169, LOC104423731, LOC104425029, LOC104425849, LOC104449732, LOC104454001

Name of the pathway: Glutamine biosynthesis I
Plant Reactome R-EGR-1119293; GO: L-glutamine biosynthetic process (GO:1901704)

Parent pathway: Amino acid biosynthesis